Organism: Bos taurus

Inferred computationally, by protein orthology, from the curated human pathway; names of forms and residue numbers follow that pathway's proteins.

Steps:

(1) NPC1L1 binds ezetimibe
Equation: NPC1L1-1 [plasma membrane] + EZE [extracellular region] -> NPC1L1:ezetimibe [plasma membrane]
Where:
  EZE = ezetimibe [Guide to Pharmacology:6816]
  NPC1L1:ezetimibe = complex of NPC1L1-1, EZE
Evidence (PubMed): 15928087, 18187582

Members (1): NPC1L1

Name of the pathway: Intestinal lipid absorption
Reactome R-BTA-8963678; GO: intestinal lipid absorption (GO:0098856)

Parent pathway: Intestinal absorption

Evidence (PubMed): 15173162